EMBL GEMs Hamadaea tsunoensis DSM 44101: Vitamins and Cofactor Biosynthesis
Organism: Hamadaea tsunoensis DSM 44101
11 reactions and 9 genes.
The model file names no subsystems; reactions are grouped by the subsystem or pathway that their identifiers have in BiGG, VMH, KEGG or MetaCyc, so a group may be only a fragment of its pathway.

- CoA + H2O → 2 H+ + Pantetheine 4'-phosphate + Adenosine 3',5'-bisphosphate in the cytosol. Acyl Carrier Protein Synthase (EC 3.6.1.-), encoded by WP_034590995.1.
- Chorismate + H+ + IMP + Phosphoenolpyruvate → CO2 + 2 Phosphate + Pyruvate + Futalosine in the cytosol. Futalosine synthase, encoded by WP_027343015.1.
- H2O + Futalosine → Hypoxanthine + De-hypoxanthine futalosine in the cytosol. Futalosine hydrolase (EC 3.2.2.26), no gene assigned.
- 2 S-Adenosyl-L-methionine + 2 Flavodoxin reduced + De-hypoxanthine futalosine → 2 5'-Deoxyadenosine + 2 Flavodoxin semi oxidized + 2 L-Methionine + Cyclic de-hypoxanthine futalosine in the cytosol. Dehypoxanthinylfutalosine cyclase, encoded by WP_027343008.1 or WP_034590894.1.
- Cyclic de-hypoxanthine futalosine → 1,4-Dihydroxy-2-naphthoate + D-Glyceraldehyde in the cytosol. 1,4-dihydroxy-6-naphthoate synthase, encoded by WP_051366276.1.
- 4-Amino-5-hydroxymethyl-2-methylpyrimidine + CTP → 4-Amino-2-methyl-5-phosphomethylpyrimidine + CDP + H+ in the cytosol. Hydroxymethylpyrimidine kinase (CTP), encoded by WP_027341774.1.
- 4-Amino-5-hydroxymethyl-2-methylpyrimidine + UTP → 4-Amino-2-methyl-5-phosphomethylpyrimidine + H+ + UDP in the cytosol. Hydroxymethylpyrimidine kinase (UTP), encoded by WP_027341774.1.
- 4-Amino-5-hydroxymethyl-2-methylpyrimidine + GTP → 4-Amino-2-methyl-5-phosphomethylpyrimidine + GDP + H+ in the cytosol. Hydroxymethylpyrimidine kinase (GTP), encoded by WP_027341774.1.
- D-4'-Phosphopantothenate + CTP + L-Cysteine → N-((R)-4-Phosphopantothenoyl)-L-cysteine + CDP + H+ + Phosphate in the cytosol. Phosphopantothenate-cysteine ligase (EC 6.3.2.5), encoded by WP_027343372.1.
- 2 S-Adenosyl-L-methionine + Coproporphyrinogen III + 2 NADPH + 2 Ferredoxin (oxidized form 4:2) → 2 CO2 + 2 5'-Deoxyadenosine + 2 H+ + 2 L-Methionine + 2 NADP+ + Protoporphyrinogen IX + 2 Ferredoxin (reduced form 4:2) in the cytosol. Oxygen Independent coproporphyrinogen-III oxidase, encoded by WP_084558110.1.
- 2-C-methyl-D-erythritol 2,4-cyclodiphosphate + H+ + Ferredoxin (reduced form 4:2) → 1-hydroxy-2-methyl-2-(E)-butenyl 4-diphosphate + H2O + Ferredoxin (oxidized form 4:2) in the cytosol. 2C-methyl-D-erythritol 2,4 cyclodiphosphate dehydratase, encoded by WP_027346443.1.